# Protein homeostasis > proteolysis > serine-type peptidase activities > S16-class protease (LON)

Organism: Arabidopsis thaliana
Source: MapMan bin assignment (PLAZA 5.0)

Genes assigned to this bin (9):
- LON1 (lon protease 1)
- AT1G18660 (zinc finger (C3HC4-type RING finger) family protein)
- AT1G35340 (ATP-dependent protease La (LON) domain protein)
- LON4 (lon protease 4)
- LON2 (lon protease 2)
- LON3 (lon protease 3)
- AT1G19740 (ATP-dependent protease La (LON) domain protein)
- AT2G25740 (ATP-dependent protease La (LON) domain protein)
- AT1G75460 (ATP-dependent protease La (LON) domain protein)

Identifier: 19.4.2.4
Parent bin: Protein homeostasis > proteolysis > serine-type peptidase activities
